Alternate Carbon Metabolism in Fervidobacterium pennivorans DSM 9078
Subsystem of EMBL GEMs Fervidobacterium pennivorans DSM 9078, a genome-scale metabolic model of Fervidobacterium pennivorans DSM 9078. It holds 54 reactions and 51 genes.
The model file names no subsystems; reactions are grouped by the subsystem or pathway that their identifiers have in BiGG, VMH, KEGG or MetaCyc, so a group may be only a fragment of its pathway.

- (S)-Propane-1,2-diol [extracellular space] ⇌ (S)-Propane-1,2-diol [cytosol]. S-Propane-1,2-diol facilitated transport, no gene assigned.
- 5-Dehydro-D-gluconate + H+ + NADPH ⇌ D-Gluconate + NADP+ in the cytosol. 5-dehydro-D-gluconate reductase (EC 1.1.1.69), encoded by WP_014451984.1.
- ATP + D-Gluconate → 6-Phospho-D-gluconate + ADP + H+ in the cytosol. Gluconokinase (EC 2.7.1.12), encoded by WP_014450757.1.
- Acetoacetate + Acetyl-CoA → Acetoacetyl-CoA + Acetate in the cytosol. Acetyl-CoA:acetoacetyl-CoA transferase (EC 2.8.3.8), encoded by WP_014451139.1 and WP_014451140.1.
- D-Glyceraldehyde + H+ + NADH ⇌ Glycerol + NAD+ in the cytosol. Alcohol dehydrogenase (glycerol) (EC 1.1.1.72), encoded by WP_014451673.1 and WP_014452249.1.
- ATP + Glycerol → ADP + Glycerol 3-phosphate + H+ in the cytosol. Glycerol kinase (EC 2.7.1.30), encoded by WP_014450827.1.
- N-Acetyl-D-mannosamine + ATP → N-Acetyl-D-mannosamine 6-phosphate + ADP + H+ in the cytosol. N-acetyl-D-mannosamine kinase (EC 2.7.1.60), no gene assigned.
- N-Acetyl-D-mannosamine 6-phosphate ⇌ N-Acetyl-D-glucosamine 6-phosphate in the cytosol. N-acetylmannosamine 6-phosphate epimerase (EC 5.1.3.9), encoded by WP_014451564.1.
- N-Acetyl-D-glucosamine 6-phosphate + H2O → Acetate + D-Glucosamine 6-phosphate in the cytosol. N-acetylglucosamine-6-phosphate deacetylase (EC 3.5.1.25), encoded by WP_014451574.1.
- D-Glucosamine 6-phosphate + H2O → D-Fructose 6-phosphate + Ammonium in the cytosol. Glucosamine-6-phosphate deaminase (EC 3.5.99.6), encoded by WP_014451573.1.
- D Arabinose ⇌ D-Ribulose in the cytosol. L-fucose isomerase (EC 5.3.1.3), encoded by WP_014451995.1.
- L-Arabinose ⇌ L-Ribulose in the cytosol. L-arabinose isomerase (EC 5.3.1.4), no gene assigned.
- ATP + L-Ribulose → ADP + H+ + L-Ribulose 5-phosphate in the cytosol. L-ribulokinase (L-ribulose) (EC 2.7.1.16), encoded by WP_014451702.1.
- L-Ribulose 5-phosphate ⇌ D-Xylulose 5-phosphate in the cytosol. L-ribulose-phosphate 4-epimerase (EC 5.1.3.4), encoded by WP_041263257.1.
- Acetyl-CoA + Butyrate (n-C4:0) → Acetate + Butanoyl-CoA in the cytosol. Acetyl-CoA:butyrate-CoA transferase (EC 2.8.3.8), encoded by WP_014451139.1 and WP_014451140.1.
- H2O + Cyclic diguanosine monophosphate → H+ + 5-Phosphoguanylyl(3->5)guanosine in the cytosol. 3,5-cyclic-nucleotide phosphodiesterase, encoded by WP_014450645.1 or WP_014451077.1 or WP_014452255.1 or WP_014452358.1 or WP_014452409.1 or WP_041263474.1 or WP_082204730.1 or WP_082204742.1.
- Cytidine + H2O → Cytosine + D-Ribose in the cytosol. Cytidine hydrolase (EC 3.2.2.8), no gene assigned.
- ATP + D-Ribose → ADP + H+ + Alpha-D-Ribose 5-phosphate in the cytosol. Ribokinase (EC 2.7.1.15), encoded by WP_014450773.1 or WP_014451856.1.
- 2-Dehydro-3-deoxy-D-gluconate + ATP → 2-Dehydro-3-deoxy-D-gluconate 6-phosphate + ADP + H+ in the cytosol. 2-dehydro-3-deoxygluconokinase (EC 2.7.1.45), encoded by WP_041263128.1.
- ATP + Deoxyribose → 2-Deoxy-D-ribose 5-phosphate + ADP + H+ in the cytosol. Deoxyribokinase (EC 2.7.1.15), encoded by WP_014450773.1 or WP_014451856.1.
- 2-Deoxy-D-ribose 5-phosphate → Acetaldehyde + Glyceraldehyde 3-phosphate in the cytosol. Deoxyribose-phosphate aldolase (EC 4.1.2.4), encoded by WP_014450694.1.
- D-Tagatose 1,6-biphosphate ⇌ Dihydroxyacetone phosphate + Glyceraldehyde 3-phosphate in the cytosol. Tagatose-bisphosphate aldolase (EC 4.1.2.40), no gene assigned.
- Dihydroxyacetone phosphate + H2O → Dihydroxyacetone + Phosphate in the cytosol. Alkaline phosphatase (EC 3.1.3.2), encoded by WP_014452478.1.
- H2O + Sucrose 6-phosphate → D-Fructose + D-Glucose 6-phosphate in the cytosol. Beta-fructofuranosidase (EC 3.2.1.26), encoded by WP_014452191.1.
- ATP + D-Fructose → ADP + D-Fructose 6-phosphate + H+ in the cytosol. Hexokinase (D-fructose:ATP) (EC 2.7.1.4), encoded by WP_041263128.1.
- ATP + D-Fructose 1-phosphate → ADP + D-Fructose 1,6-bisphosphate + H+ in the cytosol. Fructose-1-phosphate kinase (EC 2.7.1.56), encoded by WP_014451625.1.
- H2O + Melibiose → D-Galactose + D-Glucose in the cytosol. A-galactosidase (melibiose) (EC 3.2.1.22), encoded by WP_014451405.1 or WP_014451759.1.
- ATP + D-Galactose ⇌ ADP + Alpha-D-Galactose 1-phosphate + H+ in the cytosol. Galactokinase (EC 2.7.1.6), encoded by WP_041263259.1.
- H+ + Hydroxypyruvate + NADH → (R)-Glycerate + NAD+ in the cytosol. Hydroxypyruvate reductase (NADH) (EC 1.1.1.81), encoded by WP_014450950.1 or WP_014451255.1.
- Acetyl-CoA + Hexanoate (n-C6:0) → Acetate + Hexanoyl-CoA (n-C6:0CoA) in the cytosol. Acetyl-CoA:hexanoate-CoA transferase (EC 2.8.3.8), encoded by WP_014451139.1 and WP_014451140.1.
- Myo-Inositol + NADP+ ⇌ H+ + NADPH + 2-Inosose in the cytosol. Ketoinositol reductase, encoded by WP_014452526.1.
- H2O + Lactose → D-Galactose + D-Glucose in the cytosol. B-galactosidase (EC 3.2.1.23), encoded by WP_014451407.1.
- H2O + Maltoheptaose → D-Glucose + Maltohexaose in the cytosol. Maltodextrin glucosidase (maltoheptaose) (EC 3.2.1.20), encoded by WP_014451759.1.
- H2O + Maltohexaose → D-Glucose + Maltopentaose in the cytosol. Maltodextrin glucosidase (maltohexaose) (EC 3.2.1.20), encoded by WP_014451759.1.
- H2O + Maltopentaose → D-Glucose + Maltotetraose in the cytosol. Maltodextrin glucosidase (maltopentaose) (EC 3.2.1.74), encoded by WP_014451759.1.
- H2O + Maltotetraose → D-Glucose + Maltotriose in the cytosol. Maltodextrin glucosidase (maltotetraose), encoded by WP_014450888.1 or WP_014451759.1.
- H2O + Maltotriose → D-Glucose + Maltose in the cytosol. Maltodextrin glucosidase (maltotriose) (EC 3.2.1.20), encoded by WP_014450888.1 or WP_014451759.1.
- Succinyl-CoA → (R)-Methylmalonyl-CoA in the cytosol. Methylmalonyl-CoA mutase (EC 5.4.99.2), encoded by WP_014452108.1 and WP_014452499.1.
- (R)-Methylmalonyl-CoA ⇌ (S)-Methylmalonyl-CoA in the cytosol. Methylmalonyl-CoA epimerase (EC 5.1.99.1), encoded by WP_014452120.1.
- H+ + (S)-Methylmalonyl-CoA → CO2 + Propanoyl-CoA in the cytosol. Methylmalonyl-CoA decarboxylase (EC 4.1.1.9), no gene assigned.
- 2-Oxobutanoate + CoA + Ferredoxin (oxidized form 4:2) ⇌ CO2 + H+ + Propanoyl-CoA + Ferredoxin (reduced form 4:2) in the cytosol. Pyruvate synthase, encoded by WP_014450957.1 and WP_014450958.1 and WP_014450959.1 and WP_014450960.1.
- 4-Methyl-2-oxopentanoate + CoA + Ferredoxin (oxidized form 4:2) ⇌ CO2 + H+ + Isovaleryl-CoA + Ferredoxin (reduced form 4:2) in the cytosol. 4-methyl-2-oxopentaoate dehydrogenase (ferredoxin), encoded by WP_014450957.1 and WP_014450958.1 and WP_014450959.1 and WP_014450960.1.
- 3-Methyl-2-oxobutanoate + CoA + Ferredoxin (oxidized form 4:2) ⇌ CO2 + H+ + Isobutyryl-CoA + Ferredoxin (reduced form 4:2) in the cytosol. 3-methyl-2-oxobutanoate dehydrogenase (ferredoxin), encoded by WP_014450957.1 and WP_014450958.1 and WP_014450959.1 and WP_014450960.1.
- (S)-3-Methyl-2-oxopentanoate + CoA + Ferredoxin (oxidized form 4:2) ⇌ CO2 + H+ + 2-Methylbutanoyl-CoA + Ferredoxin (reduced form 4:2) in the cytosol. 3-methyl-2-oxopentanoate dehydrogenase (ferredoxin), encoded by WP_014450957.1 and WP_014450958.1 and WP_014450959.1 and WP_014450960.1.
- Succinyl-CoA + 3-Methylbutanoic acid ⇌ Succinate + Isovaleryl-CoA in the cytosol. 3-oxoacid CoA-transferase (Succinyl-CoA: 3-methylbutanoate), encoded by WP_014451227.1.
- ATP + CoA + Phenylacetic acid → AMP + Phenylacetyl-CoA + Diphosphate in the cytosol. Phenylacetate-CoA ligase (EC 6.2.1.30), no gene assigned.
- ATP + D-Tagatose 6-phosphate → ADP + H+ + D-Tagatose 1,6-biphosphate in the cytosol. Phosphofructokinase (EC 2.7.1.56), encoded by WP_014452247.1 or WP_014452256.1.
- D-Mannose 1-phosphate ⇌ D-Mannose 6-phosphate in the cytosol. Phosphomannomutase (EC 5.4.2.8), encoded by WP_014451812.1.
- H2O + D-Mannose 6-phosphate → D-Mannose + Phosphate in the cytosol. Mannose 6-phosphate phosphatase, encoded by WP_014450903.1.
- ATP + D-Mannose → ADP + H+ + D-Mannose 6-phosphate in the cytosol. Hexokinase (D-mannose:ATP) (EC 2.7.1.7), no gene assigned.
- H2O + Sucrose → D-Fructose + D-Glucose in the cytosol. Sucrose hydrolyzing enzyme (EC 3.2.1.48), encoded by WP_014452191.1.
- UDPglucose ⇌ UDPgalactose in the cytosol. UDPglucose 4-epimerase (EC 5.1.3.2), encoded by WP_014450991.1 or WP_014451990.1 or WP_041262965.1.
- D-Xylose ⇌ D-Xylulose in the cytosol. Xylose isomerase (EC 5.3.1.5), no gene assigned.
- ATP + D-Xylulose → ADP + H+ + D-Xylulose 5-phosphate in the cytosol. Xylulokinase (EC 2.7.1.17), encoded by WP_014450757.1 or WP_014451702.1.

Genes: WP_014451984.1, WP_014451139.1, WP_014451140.1, WP_014451574.1, WP_014451673.1, WP_014452249.1, WP_014452478.1, WP_014451564.1, WP_014451995.1, WP_014450645.1, WP_014451077.1, WP_014452255.1, WP_014452358.1, WP_014452409.1, WP_041263474.1, WP_082204730.1, WP_082204742.1, WP_041263128.1, WP_014450773.1, WP_014451856.1, WP_014450694.1, WP_014452191.1, WP_014451625.1, WP_014451573.1, WP_041263259.1, WP_014451405.1, WP_014451759.1, WP_014450827.1, WP_014450757.1, WP_014450950.1, WP_014451255.1, WP_014452526.1, WP_014451407.1, WP_014450888.1, WP_014452120.1, WP_014452108.1, WP_014452499.1, WP_014450903.1, WP_014451227.1, WP_014452247.1, WP_014452256.1, WP_014451812.1, WP_014450957.1, WP_014450958.1, WP_014450959.1, WP_014450960.1, WP_014451702.1, WP_041263257.1, WP_014450991.1, WP_014451990.1, WP_041262965.1